# Coenzyme metabolism > tetrapyrrol biosynthesis > uroporphyrinogen III formation > porphobilinogen synthase

Organism: Musa acuminata
Source: MapMan bin assignment (PLAZA 5.0)

Genes assigned to this bin (1):
- Ma09_g14110

Identifier: 7.12.2.1
Parent bin: Coenzyme metabolism > tetrapyrrol biosynthesis > uroporphyrinogen III formation
